A KEGG organism pathway
Organism: Streptococcus lutetiensis (Prokaryotes > Bacteria > Bacilli > Streptococcus)
The steps and any description are KEGG's general ones. This genome's genes are matched to them by orthology.

Genes:
KE3_0266: undecaprenyl-phosphate alpha-N-acetylglucosaminyltransferase [K02851; EC 2.7.8.33, 2.7.8.35]
KE3_0174: serine acetyltransferase [K00640; EC 2.3.1.30]

This pathway is Exopolysaccharide biosynthesis - Streptococcus lutetiensis.
KEGG pathway slu00543
Class: Metabolism > Glycan biosynthesis and metabolism

Extracellular polysaccharides or exopolysaccharides (EPS) are diverse macromolecules synthesized by microorganisms and secreted into the surrounding environment. Major parts of biofilms for bacterial communities are formed by exopolysaccharides, such as colonic acid, alginate, Psl polysaccharide, poly-N-acetyl-glucosamine and vibrio polysaccharide. Other examples of EPSs include amylovoran and stewartan in plant-pathogenic bacteria, as well as industrially used xanthan.
